# FANhyb_rscf00000448.1.g00001.1 targets

Organism: Fragaria x ananassa
Source: PlantRegMap
Method: promoter scan with the factor's binding motif, no further support

Genes with the motif in their promoter (672):
FANhyb_icon00000149_a.1.g00001.1 FANhyb_icon00000191_a.1.g00001.1 FANhyb_icon00000310_a.1.g00001.1 FANhyb_icon00000397_a.1.g00001.1 FANhyb_icon00000543_a.1.g00001.1 FANhyb_icon00000610_a.1.g00001.1 FANhyb_icon00000709_a.1.g00001.1 FANhyb_icon00000719_a.1.g00001.1 FANhyb_icon00000814_a.1.g00001.1 FANhyb_icon00000839_a.1.g00001.1 FANhyb_icon00000901_a.1.g00001.1 FANhyb_icon00000965_a.1.g00001.1 FANhyb_icon00001001_a.1.g00001.1 FANhyb_icon00001125_a.1.g00001.1 FANhyb_icon00001328_a.1.g00001.1 FANhyb_icon00001369_a.1.g00001.1 FANhyb_icon00001662_a.1.g00001.1 FANhyb_icon00001746_a.1.g00001.1 FANhyb_icon00001799_a.1.g00001.1 FANhyb_icon00002006_a.1.g00001.1 FANhyb_icon00002269_a.1.g00001.1 FANhyb_icon00002316_a.1.g00001.1 FANhyb_icon00002319_a.1.g00001.1 FANhyb_icon00002513_a.1.g00001.1 FANhyb_icon00002600_a.1.g00001.1
FANhyb_icon00002685_a.1.g00001.1 FANhyb_icon00002890_a.1.g00001.1 FANhyb_icon00002913_a.1.g00001.1 FANhyb_icon00003071_a.1.g00001.1 FANhyb_icon00003072_a.1.g00001.1 FANhyb_icon00003075_a.1.g00001.1 FANhyb_icon00003201_a.1.g00001.1 FANhyb_icon00003201_a.1.g00002.1 FANhyb_icon00003216_a.1.g00001.1 FANhyb_icon00003354_a.1.g00001.1 FANhyb_icon00003415_a.1.g00001.1 FANhyb_icon00003545_a.1.g00001.1 FANhyb_icon00003671_a.1.g00001.1 FANhyb_icon00003875_a.1.g00001.1 FANhyb_icon00003992_a.1.g00001.1 FANhyb_icon00004051_a.1.g00001.1 FANhyb_icon00004071_a.1.g00001.1 FANhyb_icon00004260_a.1.g00001.1 FANhyb_icon00004535_a.1.g00001.1 FANhyb_icon00004641_a.1.g00001.1 FANhyb_icon00004693_a.1.g00001.1 FANhyb_icon00004946_a.1.g00001.1 FANhyb_icon00005212_a.1.g00001.1 FANhyb_icon00005794_a.1.g00001.1 FANhyb_icon00005812_a.1.g00001.1
FANhyb_icon00005871_a.1.g00001.1 FANhyb_icon00005983_a.1.g00001.1 FANhyb_icon00006024_a.1.g00001.1 FANhyb_icon00006079_a.1.g00001.1 FANhyb_icon00006270_a.1.g00001.1 FANhyb_icon00006576_a.1.g00001.1 FANhyb_icon00006898_a.1.g00001.1 FANhyb_icon00007233_a.1.g00001.1 FANhyb_icon00007761_a.1.g00001.1 FANhyb_icon00007836_a.1.g00001.1 FANhyb_icon00007862_a.1.g00001.1 FANhyb_icon00008271_a.1.g00001.1 FANhyb_icon00008467_a.1.g00001.1 FANhyb_icon00008590_a.1.g00001.1 FANhyb_icon00008750_a.1.g00001.1 FANhyb_icon00009335_a.1.g00001.1 FANhyb_icon00009421_a.1.g00001.1 FANhyb_icon00009730_a.1.g00001.1 FANhyb_icon00009859_a.1.g00001.1 FANhyb_icon00010114_a.1.g00001.1 FANhyb_icon00010227_a.1.g00001.1 FANhyb_icon00010410_a.1.g00001.1 FANhyb_icon00010517_a.1.g00001.1 FANhyb_icon00010537_a.1.g00001.1 FANhyb_icon00010582_a.1.g00001.1
FANhyb_icon00010806_a.1.g00001.1 FANhyb_icon00012141_a.1.g00001.1 FANhyb_icon00012372_a.1.g00001.1 FANhyb_icon00012664_a.1.g00001.1 FANhyb_icon00012833_a.1.g00001.1 FANhyb_icon00012940_a.1.g00001.1 FANhyb_icon00013356_a.1.g00001.1 FANhyb_icon00013599_a.1.g00001.1 FANhyb_icon00013879_a.1.g00001.1 FANhyb_icon00013953_a.1.g00001.1 FANhyb_icon00014014_a.1.g00001.1 FANhyb_icon00014047_a.1.g00001.1 FANhyb_icon00014051_a.1.g00001.1 FANhyb_icon00014159_a.1.g00001.1 FANhyb_icon00014218_a.1.g00001.1 FANhyb_icon00014357_a.1.g00001.1 FANhyb_icon00014518_a.1.g00001.1 FANhyb_icon00014560_a.1.g00001.1 FANhyb_icon00014574_a.1.g00001.1 FANhyb_icon00014667_a.1.g00001.1 FANhyb_icon00015176_a.1.g00001.1 FANhyb_icon00015249_a.1.g00001.1 FANhyb_icon00015343_a.1.g00001.1 FANhyb_icon00015450_a.1.g00001.1 FANhyb_icon00015669_a.1.g00001.1
FANhyb_icon00015674_a.1.g00001.1 FANhyb_icon00015851_a.1.g00001.1 FANhyb_icon00015912_a.1.g00001.1 FANhyb_icon00016048_a.1.g00001.1 FANhyb_icon00016755_a.1.g00001.1 FANhyb_icon00016777_a.1.g00002.1 FANhyb_icon00017015_a.1.g00001.1 FANhyb_icon00017728_a.1.g00001.1 FANhyb_icon00018379_a.1.g00001.1 FANhyb_icon00019317_a.1.g00001.1 FANhyb_icon00020048_a.1.g00001.1 FANhyb_icon00020114_a.1.g00001.1 FANhyb_icon00020507_a.1.g00001.1 FANhyb_icon00020725_a.1.g00001.1 FANhyb_icon00020738_a.1.g00001.1 FANhyb_icon00020946_a.1.g00001.1 FANhyb_icon00021537_a.1.g00001.1 FANhyb_icon00021592_a.1.g00001.1 FANhyb_icon00021730_a.1.g00001.1 FANhyb_icon00021932_a.1.g00001.1 FANhyb_icon00022873_a.1.g00001.1 FANhyb_icon00023342_a.1.g00001.1 FANhyb_icon00023505_a.1.g00001.1 FANhyb_icon00023819_a.1.g00001.1 FANhyb_icon00023930_a.1.g00001.1
FANhyb_icon00024430_a.1.g00001.1 FANhyb_icon00024457_a.1.g00001.1 FANhyb_icon00024838_a.1.g00001.1 FANhyb_icon00026425_a.1.g00001.1 FANhyb_icon00026507_a.1.g00001.1 FANhyb_icon00028060_a.1.g00001.1 FANhyb_icon00028094_a.1.g00001.1 FANhyb_icon00028225_a.1.g00001.1 FANhyb_icon00029273_a.1.g00001.1 FANhyb_icon00030205_a.1.g00001.1 FANhyb_icon00030588_a.1.g00001.1 FANhyb_icon00031022_a.1.g00001.1 FANhyb_icon00031546_a.1.g00001.1 FANhyb_icon00031642_a.1.g00001.1 FANhyb_icon00031913_a.1.g00001.1 FANhyb_icon00032202_a.1.g00001.1 FANhyb_icon00032673_a.1.g00001.1 FANhyb_icon00032835_a.1.g00001.1 FANhyb_icon00033555_a.1.g00001.1 FANhyb_icon00033651_a.1.g00001.1 FANhyb_icon00033859_a.1.g00001.1 FANhyb_icon00034549_a.1.g00001.1 FANhyb_icon00034769_a.1.g00001.1 FANhyb_icon00035714_a.1.g00001.1 FANhyb_icon00036331_a.1.g00001.1
FANhyb_icon00036468_a.1.g00001.1 FANhyb_icon00038019_a.1.g00001.1 FANhyb_icon00038233_a.1.g00001.1 FANhyb_icon00038318_a.1.g00001.1 FANhyb_icon00041801_a.1.g00001.1 FANhyb_icon00044342_a.1.g00001.1 FANhyb_icon00044898_a.1.g00001.1 FANhyb_icon00045489_a.1.g00001.1 FANhyb_icon00046026_a.1.g00001.1 FANhyb_icon00050619_a.1.g00001.1 FANhyb_icon00051294_a.1.g00001.1 FANhyb_icon00051374_a.1.g00001.1 FANhyb_icon00052740_a.1.g00001.1 FANhyb_icon00054171_a.1.g00001.1 FANhyb_icon00054503_a.1.g00001.1 FANhyb_icon00058331_a.1.g00001.1 FANhyb_icon13773961_s.1.g00001.1 FANhyb_icon14427309_s.1.g00001.1 FANhyb_icon15070359_s.1.g00001.1 FANhyb_icon15285523_r.1.g00001.1 FANhyb_icon15334895_s.1.g00001.1 FANhyb_icon15433955_s.1.g00001.1 FANhyb_icon15508538_o.1.g00001.1 FANhyb_icon15740896_o.1.g00001.1 FANhyb_icon15918196_s.1.g00001.1
FANhyb_icon15918198_s.1.g00001.1 FANhyb_icon15928036_s.1.g00001.1 FANhyb_icon17032146_o.1.g00001.1 FANhyb_icon17043354_o.1.g00001.1 FANhyb_icon17670117_s.1.g00002.1 FANhyb_icon17777041_o.1.g00001.1 FANhyb_icon17864239_o.1.g00001.1 FANhyb_icon17957561_s.1.g00001.1 FANhyb_icon18000135_s.1.g00001.1 FANhyb_icon18156345_s.1.g00001.1 FANhyb_icon18176913_o.1.g00001.1 FANhyb_icon18196997_s.1.g00001.1 FANhyb_icon18265803_s.1.g00001.1 FANhyb_icon18320031_o.1.g00001.1 FANhyb_icon18373519_s.1.g00001.1 FANhyb_icon18373521_s.1.g00001.1 FANhyb_icon18402639_o.1.g00001.1 FANhyb_icon18450875_o.1.g00001.1 FANhyb_icon18475391_o.1.g00001.1 FANhyb_icon18683559_s.1.g00001.1 FANhyb_icon18733453_o.1.g00001.1 FANhyb_icon18734897_o.1.g00001.1 FANhyb_icon18743551_s.1.g00001.1 FANhyb_icon18874395_o.1.g00001.1 FANhyb_icon19012725_s.1.g00001.1
FANhyb_icon19169355_s.1.g00001.1 FANhyb_icon19182953_s.1.g00001.1 FANhyb_icon19261215_o.1.g00002.1 FANhyb_icon19310313_s.1.g00001.1 FANhyb_icon19323033_o.1.g00001.1 FANhyb_icon19359453_s.1.g00001.1 FANhyb_icon19377063_s.1.g00001.1 FANhyb_icon19399349_s.1.g00001.1 FANhyb_icon19459271_s.1.g00001.1 FANhyb_icon19501369_s.1.g00001.1 FANhyb_icon19511043_s.1.g00001.1 FANhyb_icon19653901_s.1.g00001.1 FANhyb_icon19743693_s.1.g00001.1 FANhyb_icon19800697_s.1.g00001.1 FANhyb_icon19898827_s.1.g00001.1 FANhyb_icon19968091_s.1.g00001.1 FANhyb_icon19993837_s.1.g00001.1 FANhyb_iscf00029388_s.1.g00001.1 FANhyb_iscf00333255_s.1.g00001.1 FANhyb_iscf00347930_s.1.g00001.1 FANhyb_iscf00351964_s.1.g00001.1 FANhyb_iscf00358668_s.1.g00001.1 FANhyb_rscf00000002.1.g00038.1 FANhyb_rscf00000003.1.g00046.1 FANhyb_rscf00000005.1.g00013.1
FANhyb_rscf00000005.1.g00049.1 FANhyb_rscf00000005.1.g00050.1 FANhyb_rscf00000008.1.g00036.1 FANhyb_rscf00000009.1.g00003.1 FANhyb_rscf00000009.1.g00009.1 FANhyb_rscf00000009.1.g00010.1 FANhyb_rscf00000009.1.g00013.1 FANhyb_rscf00000009.1.g00015.1 FANhyb_rscf00000010.1.g00030.1 FANhyb_rscf00000012.1.g00019.1 FANhyb_rscf00000013.1.g00005.1 FANhyb_rscf00000016.1.g00030.1 FANhyb_rscf00000017.1.g00017.1 FANhyb_rscf00000017.1.g00034.1 FANhyb_rscf00000017.1.g00035.1 FANhyb_rscf00000020.1.g00012.1 FANhyb_rscf00000021.1.g00016.1 FANhyb_rscf00000021.1.g00033.1 FANhyb_rscf00000024.1.g00020.1 FANhyb_rscf00000024.1.g00030.1 FANhyb_rscf00000025.1.g00009.1 FANhyb_rscf00000025.1.g00032.1 FANhyb_rscf00000026.1.g00007.1 FANhyb_rscf00000026.1.g00021.1 FANhyb_rscf00000030.1.g00007.1
FANhyb_rscf00000031.1.g00012.1 FANhyb_rscf00000031.1.g00014.1 FANhyb_rscf00000036.1.g00006.1 FANhyb_rscf00000036.1.g00008.1 FANhyb_rscf00000036.1.g00020.1 FANhyb_rscf00000036.1.g00021.1 FANhyb_rscf00000037.1.g00006.1 FANhyb_rscf00000037.1.g00008.1 FANhyb_rscf00000040.1.g00027.1 FANhyb_rscf00000040.1.g00028.1 FANhyb_rscf00000045.1.g00014.1 FANhyb_rscf00000049.1.g00018.1 FANhyb_rscf00000050.1.g00006.1 FANhyb_rscf00000050.1.g00014.1 FANhyb_rscf00000051.1.g00017.1 FANhyb_rscf00000052.1.g00004.1 FANhyb_rscf00000052.1.g00017.1 FANhyb_rscf00000053.1.g00017.1 FANhyb_rscf00000053.1.g00018.1 FANhyb_rscf00000053.1.g00028.1 FANhyb_rscf00000057.1.g00012.1 FANhyb_rscf00000062.1.g00005.1 FANhyb_rscf00000062.1.g00019.1 FANhyb_rscf00000063.1.g00007.1 FANhyb_rscf00000063.1.g00022.1
FANhyb_rscf00000065.1.g00008.1 FANhyb_rscf00000065.1.g00009.1 FANhyb_rscf00000065.1.g00022.1 FANhyb_rscf00000066.1.g00006.1 FANhyb_rscf00000066.1.g00018.1 FANhyb_rscf00000070.1.g00015.1 FANhyb_rscf00000070.1.g00021.1 FANhyb_rscf00000071.1.g00008.1 FANhyb_rscf00000071.1.g00016.1 FANhyb_rscf00000071.1.g00017.1 FANhyb_rscf00000072.1.g00002.1 FANhyb_rscf00000073.1.g00014.1 FANhyb_rscf00000075.1.g00005.1 FANhyb_rscf00000078.1.g00008.1 FANhyb_rscf00000079.1.g00013.1 FANhyb_rscf00000081.1.g00019.1 FANhyb_rscf00000082.1.g00015.1 FANhyb_rscf00000082.1.g00016.1 FANhyb_rscf00000084.1.g00006.1 FANhyb_rscf00000086.1.g00005.1 FANhyb_rscf00000094.1.g00016.1 FANhyb_rscf00000094.1.g00019.1 FANhyb_rscf00000094.1.g00020.1 FANhyb_rscf00000096.1.g00006.1 FANhyb_rscf00000096.1.g00013.1
FANhyb_rscf00000097.1.g00003.1 FANhyb_rscf00000098.1.g00004.1 FANhyb_rscf00000100.1.g00012.1 FANhyb_rscf00000105.1.g00001.1 FANhyb_rscf00000106.1.g00004.1 FANhyb_rscf00000113.1.g00021.1 FANhyb_rscf00000121.1.g00004.1 FANhyb_rscf00000122.1.g00016.1 FANhyb_rscf00000123.1.g00021.1 FANhyb_rscf00000126.1.g00001.1 FANhyb_rscf00000126.1.g00014.1 FANhyb_rscf00000126.1.g00015.1 FANhyb_rscf00000127.1.g00008.1 FANhyb_rscf00000129.1.g00009.1 FANhyb_rscf00000132.1.g00011.1 FANhyb_rscf00000142.1.g00008.1 FANhyb_rscf00000142.1.g00019.1 FANhyb_rscf00000142.1.g00020.1 FANhyb_rscf00000144.1.g00005.1 FANhyb_rscf00000144.1.g00012.1 FANhyb_rscf00000148.1.g00005.1 FANhyb_rscf00000148.1.g00006.1 FANhyb_rscf00000151.1.g00006.1 FANhyb_rscf00000151.1.g00018.1 FANhyb_rscf00000154.1.g00013.1
FANhyb_rscf00000157.1.g00016.1 FANhyb_rscf00000164.1.g00014.1 FANhyb_rscf00000164.1.g00015.1 FANhyb_rscf00000175.1.g00005.1 FANhyb_rscf00000176.1.g00001.1 FANhyb_rscf00000176.1.g00003.1 FANhyb_rscf00000178.1.g00013.1 FANhyb_rscf00000180.1.g00006.1 FANhyb_rscf00000183.1.g00005.1 FANhyb_rscf00000185.1.g00009.1 FANhyb_rscf00000186.1.g00012.1 FANhyb_rscf00000187.1.g00004.1 FANhyb_rscf00000187.1.g00014.1 FANhyb_rscf00000190.1.g00002.1 FANhyb_rscf00000194.1.g00008.1 FANhyb_rscf00000194.1.g00012.1 FANhyb_rscf00000194.1.g00013.1 FANhyb_rscf00000198.1.g00001.1 FANhyb_rscf00000199.1.g00013.1 FANhyb_rscf00000200.1.g00006.1 FANhyb_rscf00000204.1.g00007.1 FANhyb_rscf00000208.1.g00006.1 FANhyb_rscf00000211.1.g00008.1 FANhyb_rscf00000212.1.g00013.1 FANhyb_rscf00000212.1.g00014.1
FANhyb_rscf00000212.1.g00023.1 FANhyb_rscf00000217.1.g00008.1 FANhyb_rscf00000218.1.g00005.1 FANhyb_rscf00000219.1.g00015.1 FANhyb_rscf00000219.1.g00017.1 FANhyb_rscf00000224.1.g00014.1 FANhyb_rscf00000225.1.g00001.1 FANhyb_rscf00000229.1.g00002.1 FANhyb_rscf00000234.1.g00010.1 FANhyb_rscf00000238.1.g00010.1 FANhyb_rscf00000244.1.g00011.1 FANhyb_rscf00000249.1.g00007.1 FANhyb_rscf00000252.1.g00004.1 FANhyb_rscf00000252.1.g00005.1 FANhyb_rscf00000253.1.g00004.1 FANhyb_rscf00000253.1.g00005.1 FANhyb_rscf00000255.1.g00012.1 FANhyb_rscf00000256.1.g00003.1 FANhyb_rscf00000256.1.g00011.1 FANhyb_rscf00000266.1.g00007.1 FANhyb_rscf00000266.1.g00008.1 FANhyb_rscf00000282.1.g00007.1 FANhyb_rscf00000287.1.g00009.1 FANhyb_rscf00000287.1.g00010.1 FANhyb_rscf00000289.1.g00006.1
FANhyb_rscf00000295.1.g00007.1 FANhyb_rscf00000297.1.g00004.1 FANhyb_rscf00000300.1.g00002.1 FANhyb_rscf00000300.1.g00003.1 FANhyb_rscf00000300.1.g00011.1 FANhyb_rscf00000300.1.g00014.1 FANhyb_rscf00000301.1.g00011.1 FANhyb_rscf00000306.1.g00009.1 FANhyb_rscf00000306.1.g00010.1 FANhyb_rscf00000307.1.g00001.1 FANhyb_rscf00000307.1.g00002.1 FANhyb_rscf00000310.1.g00011.1 FANhyb_rscf00000318.1.g00013.1 FANhyb_rscf00000320.1.g00011.1 FANhyb_rscf00000327.1.g00006.1 FANhyb_rscf00000333.1.g00006.1 FANhyb_rscf00000333.1.g00008.1 FANhyb_rscf00000343.1.g00001.1 FANhyb_rscf00000346.1.g00005.1 FANhyb_rscf00000353.1.g00007.1 FANhyb_rscf00000363.1.g00002.1 FANhyb_rscf00000374.1.g00007.1 FANhyb_rscf00000382.1.g00011.1 FANhyb_rscf00000387.1.g00002.1 FANhyb_rscf00000387.1.g00003.1
FANhyb_rscf00000389.1.g00008.1 FANhyb_rscf00000393.1.g00012.1 FANhyb_rscf00000395.1.g00001.1 FANhyb_rscf00000396.1.g00007.1 FANhyb_rscf00000396.1.g00008.1 FANhyb_rscf00000399.1.g00007.1 FANhyb_rscf00000399.1.g00009.1 FANhyb_rscf00000401.1.g00008.1 FANhyb_rscf00000404.1.g00002.1 FANhyb_rscf00000418.1.g00012.1 FANhyb_rscf00000423.1.g00009.1 FANhyb_rscf00000426.1.g00006.1 FANhyb_rscf00000428.1.g00003.1 FANhyb_rscf00000428.1.g00009.1 FANhyb_rscf00000429.1.g00013.1 FANhyb_rscf00000431.1.g00007.1 FANhyb_rscf00000436.1.g00002.1 FANhyb_rscf00000437.1.g00001.1 FANhyb_rscf00000438.1.g00005.1 FANhyb_rscf00000439.1.g00005.1 FANhyb_rscf00000441.1.g00005.1 FANhyb_rscf00000446.1.g00011.1 FANhyb_rscf00000447.1.g00001.1 FANhyb_rscf00000447.1.g00006.1 FANhyb_rscf00000447.1.g00007.1
FANhyb_rscf00000451.1.g00002.1 FANhyb_rscf00000454.1.g00011.1 FANhyb_rscf00000458.1.g00001.1 FANhyb_rscf00000459.1.g00007.1 FANhyb_rscf00000472.1.g00004.1 FANhyb_rscf00000480.1.g00001.1 FANhyb_rscf00000489.1.g00008.1 FANhyb_rscf00000499.1.g00005.1 FANhyb_rscf00000502.1.g00004.1 FANhyb_rscf00000504.1.g00005.1 FANhyb_rscf00000504.1.g00006.1 FANhyb_rscf00000507.1.g00004.1 FANhyb_rscf00000513.1.g00008.1 FANhyb_rscf00000520.1.g00004.1 FANhyb_rscf00000520.1.g00005.1 FANhyb_rscf00000524.1.g00007.1 FANhyb_rscf00000538.1.g00002.1 FANhyb_rscf00000539.1.g00001.1 FANhyb_rscf00000552.1.g00005.1 FANhyb_rscf00000554.1.g00002.1 FANhyb_rscf00000560.1.g00005.1 FANhyb_rscf00000565.1.g00007.1 FANhyb_rscf00000571.1.g00008.1 FANhyb_rscf00000576.1.g00003.1 FANhyb_rscf00000579.1.g00004.1
FANhyb_rscf00000581.1.g00004.1 FANhyb_rscf00000581.1.g00005.1 FANhyb_rscf00000589.1.g00003.1 FANhyb_rscf00000590.1.g00003.1 FANhyb_rscf00000597.1.g00007.1 FANhyb_rscf00000611.1.g00003.1 FANhyb_rscf00000611.1.g00008.1 FANhyb_rscf00000614.1.g00006.1 FANhyb_rscf00000618.1.g00001.1 FANhyb_rscf00000622.1.g00008.1 FANhyb_rscf00000643.1.g00001.1 FANhyb_rscf00000661.1.g00007.1 FANhyb_rscf00000661.1.g00008.1 FANhyb_rscf00000672.1.g00007.1 FANhyb_rscf00000676.1.g00003.1 FANhyb_rscf00000676.1.g00007.1 FANhyb_rscf00000686.1.g00005.1 FANhyb_rscf00000691.1.g00003.1 FANhyb_rscf00000693.1.g00002.1 FANhyb_rscf00000705.1.g00003.1 FANhyb_rscf00000705.1.g00004.1 FANhyb_rscf00000727.1.g00001.1 FANhyb_rscf00000727.1.g00002.1 FANhyb_rscf00000730.1.g00001.1 FANhyb_rscf00000753.1.g00006.1
FANhyb_rscf00000758.1.g00005.1 FANhyb_rscf00000760.1.g00004.1 FANhyb_rscf00000762.1.g00002.1 FANhyb_rscf00000762.1.g00003.1 FANhyb_rscf00000768.1.g00001.1 FANhyb_rscf00000770.1.g00003.1 FANhyb_rscf00000772.1.g00006.1 FANhyb_rscf00000772.1.g00007.1 FANhyb_rscf00000829.1.g00001.1 FANhyb_rscf00000830.1.g00002.1 FANhyb_rscf00000841.1.g00002.1 FANhyb_rscf00000852.1.g00004.1 FANhyb_rscf00000864.1.g00006.1 FANhyb_rscf00000867.1.g00004.1 FANhyb_rscf00000874.1.g00003.1 FANhyb_rscf00000875.1.g00001.1 FANhyb_rscf00000879.1.g00003.1 FANhyb_rscf00000880.1.g00001.1 FANhyb_rscf00000890.1.g00004.1 FANhyb_rscf00000893.1.g00003.1 FANhyb_rscf00000899.1.g00002.1 FANhyb_rscf00000923.1.g00003.1 FANhyb_rscf00000924.1.g00001.1 FANhyb_rscf00000941.1.g00002.1 FANhyb_rscf00000941.1.g00004.1
FANhyb_rscf00000942.1.g00002.1 FANhyb_rscf00000989.1.g00004.1 FANhyb_rscf00000995.1.g00007.1 FANhyb_rscf00001003.1.g00001.1 FANhyb_rscf00001003.1.g00002.1 FANhyb_rscf00001012.1.g00003.1 FANhyb_rscf00001014.1.g00005.1 FANhyb_rscf00001023.1.g00001.1 FANhyb_rscf00001024.1.g00003.1 FANhyb_rscf00001024.1.g00007.1 FANhyb_rscf00001031.1.g00003.1 FANhyb_rscf00001034.1.g00004.1 FANhyb_rscf00001036.1.g00002.1 FANhyb_rscf00001059.1.g00001.1 FANhyb_rscf00001081.1.g00001.1 FANhyb_rscf00001082.1.g00002.1 FANhyb_rscf00001097.1.g00004.1 FANhyb_rscf00001105.1.g00001.1 FANhyb_rscf00001109.1.g00006.1 FANhyb_rscf00001121.1.g00002.1 FANhyb_rscf00001155.1.g00002.1 FANhyb_rscf00001192.1.g00001.1 FANhyb_rscf00001200.1.g00004.1 FANhyb_rscf00001203.1.g00002.1 FANhyb_rscf00001219.1.g00008.1
FANhyb_rscf00001224.1.g00001.1 FANhyb_rscf00001226.1.g00002.1 FANhyb_rscf00001235.1.g00001.1 FANhyb_rscf00001237.1.g00002.1 FANhyb_rscf00001238.1.g00003.1 FANhyb_rscf00001255.1.g00004.1 FANhyb_rscf00001258.1.g00001.1 FANhyb_rscf00001260.1.g00002.1 FANhyb_rscf00001275.1.g00004.1 FANhyb_rscf00001306.1.g00001.1 FANhyb_rscf00001320.1.g00001.1 FANhyb_rscf00001333.1.g00003.1 FANhyb_rscf00001348.1.g00002.1 FANhyb_rscf00001353.1.g00002.1 FANhyb_rscf00001362.1.g00004.1 FANhyb_rscf00001377.1.g00003.1 FANhyb_rscf00001416.1.g00002.1 FANhyb_rscf00001418.1.g00001.1 FANhyb_rscf00001418.1.g00004.1 FANhyb_rscf00001453.1.g00001.1 FANhyb_rscf00001453.1.g00002.1 FANhyb_rscf00001460.1.g00003.1 FANhyb_rscf00001469.1.g00002.1 FANhyb_rscf00001476.1.g00002.1 FANhyb_rscf00001549.1.g00005.1
FANhyb_rscf00001646.1.g00004.1 FANhyb_rscf00001686.1.g00002.1 FANhyb_rscf00001734.1.g00002.1 FANhyb_rscf00001738.1.g00002.1 FANhyb_rscf00001782.1.g00001.1 FANhyb_rscf00001783.1.g00001.1 FANhyb_rscf00001785.1.g00002.1 FANhyb_rscf00001791.1.g00001.1 FANhyb_rscf00001798.1.g00003.1 FANhyb_rscf00001825.1.g00001.1 FANhyb_rscf00001845.1.g00001.1 FANhyb_rscf00001900.1.g00001.1 FANhyb_rscf00002000.1.g00001.1 FANhyb_rscf00002144.1.g00002.1 FANhyb_rscf00002157.1.g00002.1 FANhyb_rscf00002168.1.g00002.1 FANhyb_rscf00002178.1.g00002.1 FANhyb_rscf00002200.1.g00001.1 FANhyb_rscf00002205.1.g00001.1 FANhyb_rscf00002249.1.g00002.1 FANhyb_rscf00002284.1.g00002.1 FANhyb_rscf00002286.1.g00002.1 FANhyb_rscf00002336.1.g00001.1 FANhyb_rscf00002435.1.g00002.1 FANhyb_rscf00002484.1.g00002.1
FANhyb_rscf00002485.1.g00001.1 FANhyb_rscf00002489.1.g00001.1 FANhyb_rscf00002503.1.g00001.1 FANhyb_rscf00002513.1.g00001.1 FANhyb_rscf00002544.1.g00001.1 FANhyb_rscf00002575.1.g00001.1 FANhyb_rscf00002599.1.g00001.1 FANhyb_rscf00002614.1.g00002.1 FANhyb_rscf00002656.1.g00001.1 FANhyb_rscf00002676.1.g00001.1 FANhyb_rscf00002677.1.g00003.1 FANhyb_rscf00002718.1.g00001.1 FANhyb_rscf00002722.1.g00002.1 FANhyb_rscf00002739.1.g00001.1 FANhyb_rscf00002760.1.g00001.1 FANhyb_rscf00002767.1.g00001.1 FANhyb_rscf00002778.1.g00002.1 FANhyb_rscf00002804.1.g00001.1 FANhyb_rscf00002821.1.g00002.1 FANhyb_rscf00002850.1.g00002.1 FANhyb_rscf00002855.1.g00001.1 FANhyb_rscf00002887.1.g00001.1 FANhyb_rscf00002899.1.g00001.1 FANhyb_rscf00002899.1.g00002.1 FANhyb_rscf00002938.1.g00001.1
FANhyb_rscf00002943.1.g00001.1 FANhyb_rscf00003034.1.g00001.1 FANhyb_rscf00003095.1.g00001.1 FANhyb_rscf00003137.1.g00001.1 FANhyb_rscf00003254.1.g00001.1 FANhyb_rscf00003274.1.g00001.1 FANhyb_rscf00003327.1.g00001.1 FANhyb_rscf00003488.1.g00001.1 FANhyb_rscf00003494.1.g00001.1 FANhyb_rscf00003554.1.g00001.1 FANhyb_rscf00003574.1.g00001.1 FANhyb_rscf00003586.1.g00001.1 FANhyb_rscf00003654.1.g00001.1 FANhyb_rscf00003657.1.g00001.1 FANhyb_rscf00003720.1.g00001.1 FANhyb_rscf00003788.1.g00001.1 FANhyb_rscf00003833.1.g00002.1 FANhyb_rscf00003909.1.g00001.1 FANhyb_rscf00003921.1.g00001.1 FANhyb_rscf00004011.1.g00001.1 FANhyb_rscf00004036.1.g00001.1 FANhyb_rscf00004041.1.g00001.1 FANhyb_rscf00004067.1.g00001.1 FANhyb_rscf00004136.1.g00001.1 FANhyb_rscf00004179.1.g00001.1
FANhyb_rscf00004204.1.g00001.1 FANhyb_rscf00004225.1.g00001.1 FANhyb_rscf00004226.1.g00001.1 FANhyb_rscf00004230.1.g00001.1 FANhyb_rscf00004259.1.g00001.1 FANhyb_rscf00004341.1.g00001.1 FANhyb_rscf00004376.1.g00001.1 FANhyb_rscf00004407.1.g00001.1 FANhyb_rscf00004514.1.g00001.1 FANhyb_rscf00004529.1.g00001.1 FANhyb_rscf00004540.1.g00001.1 FANhyb_rscf00004550.1.g00002.1 FANhyb_rscf00004625.1.g00001.1 FANhyb_rscf00004625.1.g00002.1 FANhyb_rscf00004728.1.g00001.1 FANhyb_rscf00004818.1.g00001.1 FANhyb_rscf00004840.1.g00001.1 FANhyb_rscf00004856.1.g00001.1 FANhyb_rscf00005105.1.g00001.1 FANhyb_rscf00005105.1.g00002.1 FANhyb_rscf00005165.1.g00002.1 FANhyb_rscf00005249.1.g00001.1 FANhyb_rscf00005395.1.g00001.1 FANhyb_rscf00005431.1.g00001.1 FANhyb_rscf00005454.1.g00002.1
FANhyb_rscf00005594.1.g00002.1 FANhyb_rscf00005633.1.g00001.1 FANhyb_rscf00005738.1.g00001.1 FANhyb_rscf00005747.1.g00001.1 FANhyb_rscf00006059.1.g00001.1 FANhyb_rscf00006351.1.g00001.1 FANhyb_rscf00006353.1.g00001.1 FANhyb_rscf00006355.1.g00001.1 FANhyb_rscf00006472.1.g00001.1 FANhyb_rscf00006475.1.g00001.1 FANhyb_rscf00006626.1.g00001.1 FANhyb_rscf00006677.1.g00001.1 FANhyb_rscf00006684.1.g00001.1 FANhyb_rscf00006686.1.g00001.1 FANhyb_rscf00006697.1.g00001.1 FANhyb_rscf00006810.1.g00001.1 FANhyb_rscf00007004.1.g00001.1 FANhyb_rscf00007205.1.g00002.1 FANhyb_rscf00007222.1.g00001.1 FANhyb_rscf00007401.1.g00001.1 FANhyb_rscf00007450.1.g00001.1 FANhyb_rscf00007477.1.g00001.1
